# RNA processing > RNA 3'-end processing > mRNA polyadenylation > Cleavage and Polyadenylation Specificity Factor (CPSF) complex > component CPSF30/Yth1

Organism: Chenopodium quinoa
Source: MapMan bin assignment (PLAZA 5.0)

Genes assigned to this bin (2):
- LOC110733818 (30-kDa cleavage and polyadenylation specificity factor 30-like)
- AUR62042460

Identifier: 16.3.1.2.5
Parent bin: RNA processing > RNA 3'-end processing > mRNA polyadenylation > Cleavage and Polyadenylation Specificity Factor (CPSF) complex
